MapMan bin: RNA biosynthesis > RNA polymerase II-dependent transcription > transcription co-activation > SAGA complex > DUB histone deubiquitinating module
Species: Panicum hallii
Database: MapMan bin assignment (PLAZA 5.0)
Identifier: 15.3.4.3.2
Parent bin: RNA biosynthesis > RNA polymerase II-dependent transcription > transcription co-activation > SAGA complex
Child terms with annotated genes: RNA biosynthesis > RNA polymerase II-dependent transcription > transcription co-activation > SAGA complex > DUB histone deubiquitinating module > component SGF11 (1); RNA biosynthesis > RNA polymerase II-dependent transcription > transcription co-activation > SAGA complex > DUB histone deubiquitinating module > component UBP22 (1); RNA biosynthesis > RNA polymerase II-dependent transcription > transcription co-activation > SAGA complex > DUB histone deubiquitinating module > component SUS1/ENY2 (1)

RNA biosynthesis > RNA polymerase II-dependent transcription > transcription co-activation > SAGA complex > DUB histone deubiquitinating module > component SGF11 (1):
Pahal.3G320800

RNA biosynthesis > RNA polymerase II-dependent transcription > transcription co-activation > SAGA complex > DUB histone deubiquitinating module > component UBP22 (1):
- Pahal.7G314500

RNA biosynthesis > RNA polymerase II-dependent transcription > transcription co-activation > SAGA complex > DUB histone deubiquitinating module > component SUS1/ENY2 (1):
- Pahal.5G041200
